Carnitine biosynthesis in Pachyramphus minor

Class: Amine and polyamine biosynthesis. Proteins placed by automatic annotation (unreviewed entries).

Member: trimethyllysine dioxygenase (EC 1.14.11.8). Genes: Tmlhe (PACMIN_R01219, A0A7K5DCQ2)
  N(6),N(6),N(6)-trimethyl-L-lysine + 2-oxoglutarate + O2 = (3S)-3-hydroxy-N(6),N(6),N(6)-trimethyl-L-lysine + succinate + CO2 [RHEA:14181]
Member: gamma-butyrobetaine dioxygenase (EC 1.14.11.1). Genes: Bbox1 (PACMIN_R00281, A0A7K5CTB3)
  4-(trimethylamino)butanoate + 2-oxoglutarate + O2 = carnitine + succinate + CO2 [RHEA:24028]
